phaeogem Pelvetia canaliculata: L-arginine biosynthesis IV (archaebacteria)
Organism: Pelvetia canaliculata
4 reactions and 18 genes.

reaction | equation | compartment | EC | gene rule | PMID
Carbon-dioxide:L-glutamine amido-ligase (ADP-forming, | 2 ATP + L-glutamine + hydrogencarbonate + H2O -> L-glutamate + carbamoyl phosphate + 2 ADP + phosphate + 2 H+ | cytosol | - | (P_canaliculata_contig7751_21420_1) or (P_canaliculata_contig111638_1515_1 and P_canaliculata_contig123_3027_1) or (P_canaliculata_contig1948_9767_1 and P_canaliculata_contig4_15764_1) or (P_canaliculata_contig1520_6559_1) or (P_canaliculata_contig111638_1515_1) or (P_canaliculata_contig119555_2518_1) or (P_canaliculata_contig123_3027_1) or (P_canaliculata_contig13_3892_1) or (P_canaliculata_contig151201_6456_1 and P_canaliculata_contig170801_8622_1) or (P_canaliculata_contig9392_23405_1) or (P_canaliculata_contig1520_6559_1 and P_canaliculata_contig13_3892_1) or (P_canaliculata_contig7751_21420_1 and P_canaliculata_contig9392_23405_1) | -
Carbamoyl-phosphate:L-ornithine carbamoyltransferase | L-ornithine + carbamoyl phosphate <-> H+ + L-citrulline + phosphate | cytosol | - | (P_canaliculata_contig413_16045_1) or (P_canaliculata_contig23257_11304_1) | -
L-Citrulline:L-aspartate ligase (AMP-forming) | L-aspartate + L-citrulline + ATP -> H+ + L-arginino-succinate + diphosphate + AMP | cytosol | - | (P_canaliculata_contig115904_2045_1 and P_canaliculata_contig4205_16243_1) or (P_canaliculata_contig115904_2045_1) or (P_canaliculata_contig4897_17514_1) or (P_canaliculata_contig115904_2045_1 and P_canaliculata_contig4897_17514_1 and P_canaliculata_contig4205_16243_1) | -
N-(L-Argininosuccinate) arginie-lyase | L-arginino-succinate <-> L-arginine + fumarate | cytosol | - | (P_canaliculata_contig7448_21039_1 and P_canaliculata_contig20421_10231_1) or (P_canaliculata_contig20421_10231_1) or (P_canaliculata_contig7448_21039_1) | -